EMBL GEMs Cyanobacterium aponinum PCC 10605, a genome-scale metabolic model of Cyanobacterium aponinum PCC 10605: subsystems with one or two reactions
The model file names no subsystems; reactions are grouped by the subsystem or pathway that their identifiers have in BiGG, VMH, KEGG or MetaCyc, so a group may be only a fragment of its pathway.

1. R Propane 1 2 diol dehydratase
   (R)-Propane-1,2-diol -> H2O + Propanal  (cytosol)
2. Methylmalonate-semialdehyde dehydrogenase (propanol), EC 1.2.1.87
   CoA + NAD+ + Propanal <-> H+ + NADH + Propanoyl-CoA  (cytosol)
Subsystem: 1 2 Propanediol Catabolism

1. Deoxycytidine kinase, EC 2.7.1.145, 2.7.1.213, 2.7.1.74
   ATP + Deoxycytidine -> ADP + DCMP + H+  (cytosol)
Subsystem: Nucleotides and nucleic acids

1. Adenylate kinase (d form)
   DAMP + DATP <-> 2 DADP  (cytosol)
2. Sulfate adenylyltransferase, EC 2.7.7.4
   ATP + H+ + Sulfate -> Adenosine 5'-phosphosulfate + Diphosphate  (cytosol)
   Genes: WP_015219538.1
Subsystem: Nucleotides

1. 4 amino 5 hydroxymethyl 2 methylpyrimidine synthetase
   5-amino-1-(5-phospho-D-ribosyl)imidazole + 2 H+ -> 4-Amino-5-hydroxymethyl-2-methylpyrimidine + Glycolaldehyde + Phosphate  (cytosol)
   Genes: WP_015218154.1
Subsystem: Thiamine metabolism

1. Phosphoribosylaminoimidazole carboxylase, EC 4.1.1.21
   5-amino-1-(5-phospho-D-ribosyl)imidazole + CO2 <-> 5-amino-1-(5-phospho-D-ribosyl)imidazole-4-carboxylate + H+  (cytosol)
   Genes: WP_015218914.1 and WP_015219439.1
Subsystem: IMP Biosynthesis

1. Alcohol dehydrogenase  glycerol  NADP, EC 1.1.1.72
   D-Glyceraldehyde + H+ + NADPH -> Glycerol + NADP+  (cytosol)
   Genes: WP_015217905.1
2. D-Glyceraldehyde dehydrogenase, EC 1.2.1.3
   D-Glyceraldehyde + H2O + NAD+ -> (R)-Glycerate + 2 H+ + NADH  (cytosol)
   Genes: WP_015220115.1
Subsystem: Glycerolipid metabolism

1. Aldehyde dehydrogenase  formaldehyde  NAD, EC 1.2.1.46
   Formaldehyde + H2O + NAD+ -> Formate + 2 H+ + NADH  (cytosol)
   Genes: WP_041922951.1
Subsystem: Redox Metabolism

1. Arabinose reductase, EC 1.1.1.2, 1.1.1.21
   L-Arabinose + H+ + NADPH <-> NADP+ + L Arabinitol  (cytosol)
   Genes: WP_015218194.1
Subsystem: Carbohydrates and related molecules

1. Arginase, EC 3.5.3.1
   L-Arginine + H2O -> Ornithine + Urea  (cytosol)
   Genes: WP_015220437.1
Subsystem: Urea cycle/amino group metabolism

1. L-asparagine transport via ABC system
   ATP [cytosol] + H2O [cytosol] + L-Asparagine [extracellular space] -> ADP [cytosol] + L-Asparagine [cytosol] + H+ [cytosol] + Phosphate [cytosol]
Subsystem: ATP-driven transport

1. Betaine-aldehyde dehydrogenase, EC 1.2.1.8
   Betaine aldehyde + H2O + NADP+ -> Glycine betaine + 2 H+ + NADPH  (cytosol)
Subsystem: Alternate Carbon and Nitrogen source, Amines and Polyamines Metabolism

1. Cyanate transport via proton symport
   Cyanate [extracellular space] + H+ [extracellular space] -> Cyanate [cytosol] + H+ [cytosol]
Subsystem: Putative Transporters

1. Cyanophycinase
   2 H2O + Cyanophycin (multi-Larginyl-poli [L--aspartic acid]) polimer (n+2) -> L-Arginine + L-Aspartate + Cyanophycin (multi-Larginyl-poli [L--aspartic acid]) polimer (n)  (cytosol)
   Genes: WP_015220662.1
2. Cyanophycin sinthetase
   L-Arginine + L-Aspartate + 2 ATP + Cyanophycin (multi-Larginyl-poli [L--aspartic acid]) polimer (n) -> 2 ADP + 2 H+ + 2 Phosphate + Cyanophycin (multi-Larginyl-poli [L--aspartic acid]) polimer (n+2)  (cytosol)
   Genes: WP_015220663.1
Subsystem: cyanophycin metabolism

1. Menauinol oxidase  72 protons
   4 H+ [cytosol] + 0.5 O2 [cytosol] + Menaquinol 7 [cytosol] -> H2O [cytosol] + 4 H+ [extracellular space] + Menaquinone 7 [cytosol]
2. NADH dehydrogenase  Menaquinone 7  no proton
   H+ + NADH + Menaquinone 7 -> NAD+ + Menaquinol 7  (cytosol)
   Genes: WP_015218466.1
Subsystem: Membrane bioenergetics

1. Dihydroneopterin aldolase
   Dihydroneopterin -> Glycolaldehyde + 2 Amino 4 hydroxy 6 hydroxymethyl 7 8 dihydropteridine  (cytosol)
   Genes: WP_015219012.1
Subsystem: Folate biosynthesis

1. D Lysine2 oxoglutarate aminotransferase
   2-Oxoglutarate + D-Lysine <-> D-Glutamate + 6-Amino-2-oxohexanoate  (cytosol)
2. D Lysinepyruvate aminotransferase
   Pyruvate + D-Lysine <-> D-Alanine + 6-Amino-2-oxohexanoate  (cytosol)
Subsystem: Lysine metabolism

1. Decaprenyl synthase, EC 2.5.1.91
   Farnesyl diphosphate + 7 Isopentenyl diphosphate -> 7 Diphosphate + All trans Decaprenyl diphosphate  (cytosol)
   Genes: WP_015218152.1
2. Undecaprenyl-diphosphate synthase
   Isopentenyl diphosphate + All trans Decaprenyl diphosphate -> Diphosphate + Undecaprenyl diphosphate  (cytosol)
   Genes: WP_015218152.1
Subsystem: Polyprenyl Metabolism

1. Fatty acid  CoA ligase  tetradecanoate
   ATP + CoA + Tetradecanoate (n-C14:0) -> AMP + Diphosphate + Tetradecanoyl-CoA (n-C14:0CoA)  (cytosol)
   Genes: WP_015221012.1
Subsystem: Fatty Acid Degradation

1. FAO11
   ATP + 8 CoA + 6 FAD + 7 H2O + Hexadecenoate (n-C16:1) + 7 NAD+ -> 8 Acetyl-CoA + AMP + 6 FADH2 + 7 H+ + 7 NADH + Diphosphate  (cytosol)
2. Fatty acid oxidation (octadecanoate)
   ATP + 9 CoA + 8 FAD + 8 H2O + 8 NAD+ + Octadecanoate (n-C18:0) -> 9 Acetyl-CoA + AMP + 8 FADH2 + 8 H+ + 8 NADH + Diphosphate  (cytosol)
Subsystem: Fatty Acid Metabolism

1. D Fructose 1 phosphate D glyceraldehyde 3 phosphate lyase, EC 4.1.2.13
   D-Fructose 1-phosphate <-> Dihydroxyacetone phosphate + D-Glyceraldehyde  (cytosol)
   Genes: WP_015220801.1
2. Mannose 1 phosphate guanylyltransferase, EC 2.7.7.13
   GTP + H+ + D-Mannose 1-phosphate -> GDP-D-mannose + Diphosphate  (cytosol)
   Genes: WP_015218005.1 or WP_015218830.1 or WP_041922564.1
Subsystem: Fructose and mannose metabolism

1. Quinon:iron(III) oxidoreductase
   2 Fe3+ [extracellular space] + Ubiquinol [cytosol] -> 2 Fe2+ [extracellular space] + 2 H+ [extracellular space] + Ubiquinone [cytosol]
2. Ferredoxin NADPH linked hydrogenase
   2 H2 + NADP+ + Ferredoxin (oxidized form 4:2) <-> 3 H+ + NADPH + Ferredoxin (reduced form 4:2)  (cytosol)
Subsystem: Energy Metabolism

1. GGLUCT2
   5 L Glutamyl L alanine -> L-Alanine + 5-Oxoproline  (cytosol)
Subsystem: Membrane Metabolism

1. Beta-glucuronidase (tryptophanyl)
   H2O + Tryptophanyl-beta-D-glucuronide -> D-Glucuronate + H+ + L-Tryptophan  (cytosol)
2. Glucuronosyltransferase (tryptophanyl)
   L-Tryptophan + UDP-D-glucuronate <-> UDP + Tryptophanyl-beta-D-glucuronide  (cytosol)
Subsystem: Galactose metabolism

1. Glyoxalate carboligase, EC 4.1.1.47
   2 Glyoxylate + H+ -> 2-Hydroxy-3-oxopropanoate + CO2  (cytosol)
   Genes: WP_015218003.1 and WP_015219133.1 and WP_015220557.1
2. Glycerate kinase, EC 2.7.1.31
   ATP + (R)-Glycerate -> 3-Phospho-D-glycerate + ADP + H+  (cytosol)
   Genes: WP_015218566.1
Subsystem: Glyoxylate Metabolism

1. Bidirectional [NiFe] Hydrogenase, EC 1.12.1.5
   H2 + NADP+ -> H+ + NADPH  (cytosol)
   Genes: WP_015221223.1 and WP_015221225.1 and WP_015221226.1 and WP_015221229.1 and WP_041922998.1
Subsystem: Hydrogen production

1. HCO3 equilibration reaction, EC 4.2.1.1
   CO2 + H2O <-> H+ + Bicarbonate  (cytosol)
   Genes: WP_015218688.1 or WP_015220176.1 (can also be spontaneous)
Subsystem: Butanoate metabolism

1. 2-hydroxyhepta-2,4-diene-1,7-dioate isomerase
   2-Hydroxyhepta-2-4-dienedioate <-> 2-Oxohept-3-ene-1,7-dioate  (cytosol)
   Genes: WP_015217956.1
Subsystem: Tyrosine metabolism

1. HSDx, EC 1.1.1.3
   L-Homoserine + NAD+ <-> L-Aspartate 4-semialdehyde + H+ + NADH  (cytosol)
   Genes: WP_015219234.1
Subsystem: Glycine, serine, alanine, and threonine metabolism

1. Alpha glucosidase, EC 3.2.1.20
   H2O + Maltose -> 2 D-Glucose  (cytosol)
   Genes: WP_015220079.1
Subsystem: Starch and sucrose metabolism

1. Myo Inositol 1 phosphate synthase, EC 5.5.1.4
   D-Glucose 6-phosphate -> 1D-myo-Inositol 1-phosphate  (cytosol)
   Genes: WP_015217953.1 or WP_015218003.1
Subsystem: Inositol phosphate metabolism

1. 5,10-methylenetetrahydrofolate reductase (FADH2), EC 1.7.99.5
   FADH2 + H+ + 5,10-Methylenetetrahydrofolate -> 5-Methyltetrahydrofolate + FAD  (cytosol)
   Genes: WP_015218027.1
2. Phosphopantothenate-cysteine ligase, EC 6.3.2.5
   D-4'-Phosphopantothenate + CTP + L-Cysteine -> N-((R)-4-Phosphopantothenoyl)-L-cysteine + CDP + H+ + Phosphate  (cytosol)
   Genes: WP_015220724.1
Subsystem: Vitamins and Cofactor Biosynthesis

1. 5,10-methylenetetrahydrofolate reductase (Ferredoxin) Electron bifurcating
   H+ + 5,10-Methylenetetrahydrofolate + 2 NADH + Ferredoxin (oxidized form 4:2) <-> 5-Methyltetrahydrofolate + 2 NAD+ + Ferredoxin (reduced form 4:2)  (cytosol)
Subsystem: Wood Ljungadhl Pathway

1. Nicotinate-mononucleotide adenylyltransferase, EC 6.3.5.1
   ATP + Deamino-NAD+ + L-Glutamine + H2O -> AMP + L-Glutamate + H+ + NAD+ + Diphosphate  (cytosol)
   Genes: WP_015218018.1
2. NMN synthetase, EC 2.4.2.12
   H+ + Nicotinamide + 5-Phospho-alpha-D-ribose 1-diphosphate -> NMN + Diphosphate  (cytosol)
   Genes: WP_015220084.1
Subsystem: NAD Metabolism

1. Nucleoside-triphosphatase (ATP), EC 3.6.4.9
   ATP + H2O -> ADP + H+ + Phosphate  (cytosol)
   Genes: WP_015219305.1 or WP_015219606.1 or WP_015220039.1
2. ATP maintenance requirement, EC 3.6.1.15, 3.6.1.3, 3.6.1.5
   ATP + H2O -> ADP + H+ + Phosphate  (cytosol)
   Genes: none (spontaneous)
Subsystem: Biomass and maintenance functions

1. NTRARz
   Nitrate + Reduced thioredoxin -> H2O + Nitrite + Oxidized thioredoxin  (cytosol)
   Genes: WP_015217943.1
Subsystem: Nitrite metabolism

1. 5-Oxoproline amidohydrolase (ATP-hydrolysing) (ir), EC 3.5.2.9
   ATP + 2 H2O + 5-Oxoproline -> ADP + L-Glutamate + H+ + Phosphate  (cytosol)
   Genes: WP_015220603.1
Subsystem: Glutathione metabolism

1. Oxalate decarboxylase, EC 4.1.1.2
   H+ + Oxalate -> CO2 + Formate  (cytosol)
   Genes: WP_015221205.1
Subsystem: Photorespiration/Glyoxylate Degredation

1. Pyruvate dehydrogenase (lipoamide), EC 1.2.4.1
   H+ + Pyruvate + Lipoamide -> CO2 + S-Acetyldihydrolipoamide  (cytosol)
   Genes: WP_015220529.1
2. Pyruvate dehydrogenase (dihydrolipoamide) reversible, EC 2.3.1.12
   CoA + S-Acetyldihydrolipoamide <-> Acetyl-CoA + Dihydrolipoamide  (cytosol)
   Genes: WP_015221161.1
Subsystem: Gluconeogenesis

1. Pyruvate dehydrogenase (dihydrolipoamide dehydrogenase) reversible, EC 1.8.1.4
   NAD+ + Dihydrolipoamide -> H+ + NADH + Lipoamide  (cytosol)
   Genes: WP_015218667.1 or WP_015219556.1
Subsystem: TCA cycle

1. Polyphosphate kinase
   ATP + Diphosphate -> ADP + Inorganic triphosphate  (cytosol)
   Genes: WP_015218921.1 or WP_015220401.1
2. Polyphosphate kinase
   ATP + Phosphate -> ADP + Diphosphate  (cytosol)
   Genes: WP_015218921.1
Subsystem: Respiration

1. Phosphoribulokinase, EC 2.7.1.19
   ATP + D-Ribulose 5-phosphate -> ADP + H+ + D-Ribulose 1,5-bisphosphate  (cytosol)
   Genes: WP_015219287.1
Subsystem: Calvin cycle/Pentose phosphate pathway

1. Pyridoxine oxidase, EC 1.4.3.5
   O2 + Pyridoxine -> Hydrogen peroxide + Pyridoxal  (cytosol)
   Genes: WP_015219303.1 or WP_015219911.1
Subsystem: Vitamin B6 metabolism

1. Pyridoxal oxidase, EC 1.4.3.5
   2 Hydrogen peroxide + Pyridoxamine -> 2 H2O + Ammonium + 0.5 O2 + Pyridoxal  (cytosol)
   Genes: WP_015219911.1
Subsystem: Pyridoxine Metabolism

1. Ribulose-bisphosphate carboxylase, EC 4.1.1.39
   O2 + D-Ribulose 1,5-bisphosphate -> 2-Phosphoglycolate + 3-Phospho-D-glycerate + 2 H+  (cytosol)
   Genes: WP_015218512.1 and WP_015218514.1
Subsystem: Carbon fixation

1. Ribitol transport in via proton symporter
   H+ [extracellular space] + Ribitol [extracellular space] -> H+ [cytosol] + Ribitol [cytosol]
2. Ribitol dehydrogenase, EC 1.1.1.56
   NAD+ + Ribitol <-> H+ + NADH + D-Ribulose  (cytosol)
Subsystem: Pentose and glucuronate interconversions

1. Sucrose phosphate synthase, EC 2.4.1.14
   D-Fructose 6-phosphate + UDPglucose -> H+ + Sucrose 6-phosphate + UDP  (cytosol)
   Genes: WP_015218865.1
Subsystem: Glycogen and sucrose metabolism

1. Serine-pyruvate aminotransferase, EC 2.6.1.51
   Pyruvate + L-Serine <-> L-Alanine + Hydroxypyruvate  (cytosol)
Subsystem: Alanine, aspartate and glutamate metabolism

1. Ferredoxin-sulfite reductase, EC 1.8.7.1
   8 H+ + Sulfite + 6 Reduced ferredoxin -> 3 H2O + Hydrogen sulfide + 6 Oxidized ferredoxin  (cytosol)
   Genes: WP_015220524.1
Subsystem: Sulfur Cysteine and methionine metabolism

1. Hydrogen peroxide reductase (thioredoxin), EC 1.11.1.16
   Hydrogen peroxide + Reduced thioredoxin -> 2 H2O + Oxidized thioredoxin  (cytosol)
   Genes: (WP_015218279.1 and WP_015220208.1) or (WP_015220208.1 and WP_015220356.1)
Subsystem: Cofactor and Prosthetic Group Metabolism

1. Tryptophan transaminase, EC 2.6.1.27
   2-Oxoglutarate + L-Tryptophan <-> L-Glutamate + Indolepyruvate  (cytosol)
   Genes: WP_015220161.1
Subsystem: Tryptophan metabolism

1. UDP-N-acetyl-D-glucosamine 2-epimerase (Hydrolysis), EC 5.1.3.7
   H2O + UDP-N-acetyl-D-glucosamine -> N-Acetyl-D-mannosamine + H+ + UDP  (cytosol)
   Genes: WP_015218620.1
Subsystem: Aminosugar metabolism

1. Urease, EC 3.5.1.5
   2 H+ + H2O + Urea -> CO2 + 2 Ammonium  (cytosol)
   Genes: WP_015218310.1 and WP_015218311.1 and WP_015218368.1 and WP_015218423.1 and WP_015218944.1 and WP_015219350.1 and WP_015220329.1
Subsystem: UREA CYCLE

1. Urea transport via ABC system (periplasm)
   ATP [cytosol] + H2O [cytosol] + Urea [periplasm] -> ADP [cytosol] + H+ [cytosol] + Phosphate [cytosol] + Urea [cytosol]
   Genes: WP_015218890.1 and WP_015220294.1 and WP_015220943.1 and WP_015221024.1 and WP_015221025.1
Subsystem: Transport, ABC system